L-lysine biosynthesis via DAP pathway in Pseudidiomarina homiensis

Class: Amino-acid biosynthesis. Proteins placed by automatic annotation (unreviewed entries).

Sub-pathway: (S)-tetrahydrodipicolinate from L-aspartate
Step 1 of 4: aspartate kinase (EC 2.7.2.4); homoserine dehydrogenase (EC 1.1.1.3). Genes: CWI70_09550 (A0A432XXH5)
  L-aspartate + ATP = 4-phospho-L-aspartate + ADP [RHEA:23776]
  L-homoserine + NAD(+) = L-aspartate 4-semialdehyde + NADH + H(+) [RHEA:15757]
  L-homoserine + NADP(+) = L-aspartate 4-semialdehyde + NADPH + H(+) [RHEA:15761]
Step 2 of 4: aspartate-semialdehyde dehydrogenase (EC 1.2.1.11). Genes: asd (CWI70_04935, A0A432Y547)
  L-aspartate 4-semialdehyde + phosphate + NADP(+) = 4-phospho-L-aspartate + NADPH + H(+) [RHEA:24284]
Step 3 of 4: 4-hydroxy-tetrahydrodipicolinate synthase (EC 4.3.3.7). Genes: dapA (CWI70_01485, A0A432Y3G1)
  L-aspartate 4-semialdehyde + pyruvate = (2S,4S)-4-hydroxy-2,3,4,5-tetrahydrodipicolinate + H2O + H(+) [RHEA:34171]
Step 4 of 4: 4-hydroxy-tetrahydrodipicolinate reductase (EC 1.17.1.8). Genes: dapB (CWI70_04660, A0A432Y589)
  (S)-2,3,4,5-tetrahydrodipicolinate + NAD(+) + H2O = (2S,4S)-4-hydroxy-2,3,4,5-tetrahydrodipicolinate + NADH + H(+) [RHEA:35323]
  (S)-2,3,4,5-tetrahydrodipicolinate + NADP(+) + H2O = (2S,4S)-4-hydroxy-2,3,4,5-tetrahydrodipicolinate + NADPH + H(+) [RHEA:35331]

Sub-pathway: LL-2,6-diaminopimelate from (S)-tetrahydrodipicolinate (succinylase route)
Step 1 of 3: 2,3,4,5-tetrahydropyridine-2,6-dicarboxylate N-succinyltransferase (EC 2.3.1.117). Genes: dapD (CWI70_03435, A0A432Y4H7)
  (S)-2,3,4,5-tetrahydrodipicolinate + succinyl-CoA + H2O = (S)-2-succinylamino-6-oxoheptanedioate + CoA [RHEA:17325]
Step 3 of 3: succinyl-diaminopimelate desuccinylase (EC 3.5.1.18). Genes: dapE (CWI70_01510, A0A432Y3E5)
  N-succinyl-(2S,6S)-2,6-diaminopimelate + H2O = (2S,6S)-2,6-diaminopimelate + succinate [RHEA:22608]

Sub-pathway: DL-2,6-diaminopimelate from LL-2,6-diaminopimelate
Step 1 of 1: diaminopimelate epimerase (EC 5.1.1.7). Genes: dapF (CWI70_09170, A0A432XX79)
  (2S,6S)-2,6-diaminopimelate = meso-2,6-diaminopimelate [RHEA:15393]

Sub-pathway: L-lysine from DL-2,6-diaminopimelate
Step 1 of 1: diaminopimelate decarboxylase (EC 4.1.1.20). Genes: lysA (CWI70_09165, A0A432XXP6)
  meso-2,6-diaminopimelate + H(+) = L-lysine + CO2 [RHEA:15101]
